Organism: Escherichia coli K-12 sub MG1655, genome GCF_000005845.2 (Gammaproteobacteria); 7 of 8 orthologous groups of one pathway present.

- CysN, Sulfate adenylyltransferase large subunit (COG2895; EC 2.7.7.4): b2751 (NP_417231.1, 475 aa)
- CysC, Adenylylsulfate kinase (COG0529; EC 2.7.1.25): b2750 (NP_417230.1, 201 aa)
- CysH, Phosphoadenylyl sulfate (PAPS) reductase (COG0175; EC 1.8.4.8): b2752 (NP_417232.1, 302 aa), b2762 (NP_417242.1, 244 aa)
- CysJ, Sulfite reductase alpha subunit (flavoprotein) (COG0369; EC 1.8.1.2): b2764 (NP_417244.1, 599 aa)
- CysI, Sulfite reductase beta subunit (hemoprotein) (COG0155; EC 1.8.1.2): b2763 (NP_417243.1, 570 aa)
- CysE, Serine acetyltransferase (COG1045; EC 2.3.1.30): b2058 (NP_416562.1, 162 aa), b3607 (NP_418064.1, 273 aa)
- CysK, Cysteine synthase (COG0031; EC 2.5.1.47): b2414 (NP_416909.1, 323 aa), b2421 (NP_416916.1, 303 aa)
Not found in this genome: MET3 (COG2046)

Pathway or system: Cysteine biosynthesis.
